A KEGG organism pathway
Organism: Pseudoduganella chitinolytica (Prokaryotes > Bacteria > Betaproteobacteria > Pseudoduganella)
Genes are placed on KEGG's reference pathway by orthology. The organism may not use every step.

## Reactions
L-Tyrosine <=> 3-(4-Hydroxyphenyl)pyruvate. L-Tyrosine + 2-Oxoglutarate <=> 3-(4-Hydroxyphenyl)pyruvate + L-Glutamate (R00734, EC 2.6.1.57, 2.6.1.9). Catalysed by histidinol-phosphate aminotransferase: hisC (PX653_13740), hisC (PX653_22345); aromatic-amino-acid transaminase: PX653_01720.
Prephenate => 3-(4-Hydroxyphenyl)pyruvate. Prephenate + NAD+ <=> 3-(4-Hydroxyphenyl)pyruvate + CO2 + NADH + H+ (R01728, EC 1.3.1.12). Catalysed by prephenate dehydrogenase: PX653_13735.

This pathway is Novobiocin biosynthesis - Pseudoduganella chitinolytica.
KEGG pathway tct00401
Class: Metabolism > Biosynthesis of other secondary metabolites
